Coumarin biosynthesis (via 2-coumarate)

Organism: Prunus avium
Source: Plant Reactome R-PAV-1119284; GO: coumarin biosynthetic process (GO:0009805)

Inferred computationally, by protein orthology, from the curated rice pathway; names of forms and residue numbers follow that pathway's proteins.

Parent pathway: Secondary metabolism

Steps:

1. coumarinic acid-beta-D-glucoside+H2O->coumarinate+beta-D-glucose
Inputs: coumarinic acid-beta-D-glucoside + H2O
Outputs: coumarinate + beta-D-glucose
Takes place in: cytosol
Enzyme or catalyst: Pav_sc0000103.1_g440.1.mk, beta-glucosidase activity (EC 3.2.1.21)
Where:
  coumarinic acid-beta-D-glucoside = 2-(beta-D-glucosyloxy)-cis-cinnamic acid
  coumarinate = 2-(beta-D-glucosyloxy)-cis-cinnamate
  beta-D-glucose = D-glucopyranose

Participating genes (1): Pav_sc0000103.1_g440.1.mk